Pyruvate metabolism in Pseudomonas silesiensis
Subsystem of 1853130.6 (emmamglass/ProbioticsAndWomensHealth), a genome-scale metabolic model of Pseudomonas silesiensis. It holds 18 reactions and 35 genes.
The model file names no subsystems; reactions are grouped by the subsystem or pathway that their identifiers have in BiGG, VMH, KEGG or MetaCyc, so a group may be only a fragment of its pathway.
Identifiers like psil:PMA3_16085 are KEGG genes, often of other species, which seem to stand in for this genome's matching genes.

reaction | equation | compartment | EC | gene rule | PMID
(R)-S-Lactoylglutathione methylglyoxal-lyase (isomerizing) | (R)-S-Lactoylglutathione <=> GSH + 2-Oxopropanal | cytosol | 4.4.1.5 | psil:PMA3_16085 or psil:PMA3_15910 or scu:SCE1572_01350 | -
Glyoxalase Ii | H2O + (R)-S-Lactoylglutathione <=> GSH + H+ + D-Lactate | cytosol | 3.1.2.6 | dva:DAD186_09530 or mhi:Mhar_0173 or psil:PMA3_03965 or sck:SCITRI_001462 or psil:PMA3_15380 | -
D-Lactate Dehydrogenase | D-Lactate + NAD <=> NADH + Pyruvate + H+ | cytosol | 1.1.1.28 | psil:PMA3_05915 or ppx:T1E_3672 | -
NTP:pyruvate O2-phosphotransferase | NTP + Pyruvate <=> NDP + Phosphoenolpyruvate + H+ | cytosol | 2.7.1.40 | psil:PMA3_23430 or pman:OU5_5207 or pfk:PFAS1_19465 | -
Phosphoenolpyruvate Carboxylase | H2O + CO2 + Phosphoenolpyruvate <=> Phosphate + Oxaloacetate + H+ | cytosol | 4.1.1.31 | psil:PMA3_04655 | -
Oxaloacetate Carboxy-Lyase (Pyruvate-Forming) | Oxaloacetate + H+ => CO2 + Pyruvate | cytosol | 1.1.1.38, 1.1.1.40, 4.1.1.112 | psil:PMA3_17455 | -
Malate Dehydrogenase (Oxaloacetate Decarboxylating) (Nadp+) | L-Malate + NADP <=> NADPH + CO2 + Pyruvate | cytosol | 1.1.1.40 | psil:PMA3_09515 or psil:PMA3_01470 | -
ATP:pyruvate, water phosphotransferase | H2O + ATP + Pyruvate => Phosphate + AMP + Phosphoenolpyruvate + 3 H+ | cytosol | 2.7.9.2 | psil:PMA3_20455 | -
L-Lactate Dehydrogenase (Ferricytochrome) | L-Lactate + 2 Cytochrome c3+ <=> Pyruvate + 2 H+ + 2 Cytochrome c2+ | cytosol | 1.1.2.3 | psil:PMA3_12945 | -
'malic' enzyme | NAD + L-Malate <=> NADH + CO2 + Pyruvate | cytosol | 1.1.1.38, 1.1.1.39 | cyi:CBM981_0512 | -
Aldehyde Dehydrogenase | H2O + NAD + 2-Oxopropanal <=> NADH + Pyruvate + 2 H+ | cytosol | 1.2.1.22, 1.2.1.23, 1.2.1.3 | psil:PMA3_10145 | -
(S)-Malate:(acceptor) oxidoreductase | FAD + L-Malate <=> Oxaloacetate + FADH2 | cytosol | 1.1.5.4 | psil:PMA3_03865 or psil:PMA3_17085 | -
D-Lactaldehyde Dehydrogenase | D-Lactaldehyde + NAD <=> NADH + H+ + 2-Oxopropanal | cytosol | 1.1.1.21, 1.1.1.78, 1.1.1.79 | shum:STHU_46170 | -
(S)-lactaldehyde:NAD+ oxidoreductase | H2O + NAD + L-Lactaldehyde <=> NADH + 2 H+ + L-Lactate | cytosol | 1.2.1.-, 1.2.1.21, 1.2.1.22 | psil:PMA3_10145 | -
Acetyl-CoA hydrolase | H2O + Acetyl-CoA => CoA + Acetate + H+ | cytosol | 3.1.2.1 | rle:pRL90030 | -
ATP:acetate adenylyltransferase | ATP + Acetate => Acetyl adenylate + PPi | cytosol | 6.2.1.1 | psil:PMA3_14845 or azm:DM194_15555 or azz:DEW08_02685 or psil:PMA3_18735 or hyb:Q5W_03760 or pcon:B0A89_14370 or psil:PMA3_03440 or psil:PMA3_05585 | -
Acetyl Adenylate:Coa Acetyltransferase | CoA + Acetyl adenylate <=> AMP + Acetyl-CoA + H+ | cytosol | 6.2.1.1 | psil:PMA3_14845 or azm:DM194_15555 or azz:DEW08_02685 or psil:PMA3_18735 or hyb:Q5W_03760 or pcon:B0A89_14370 or psil:PMA3_03440 or psil:PMA3_05585 | -
Malate Synthase | H2O + Acetyl-CoA + Glyoxalate => CoA + H+ + L-Malate | cytosol | 2.3.3.9, 4.1.3.2 | psil:PMA3_16665 or psil:PMA3_27810 | -